# Teichoic acid biosynthesis - Agrobacterium cucumeris
KEGG pathway acuc00552
Organism: Agrobacterium cucumeris (Prokaryotes > Bacteria > Alphaproteobacteria > Agrobacterium)
The steps and any description are KEGG's general ones. This genome's genes are matched to them by orthology.
Class: Metabolism > Glycan biosynthesis and metabolism

[Reactions]
- di-trans,poly-cis-Undecaprenyl diphosphate => di-trans,poly-cis-Undecaprenyl phosphate. di-trans,poly-cis-Undecaprenyl diphosphate + H2O <=> di-trans,poly-cis-Undecaprenyl phosphate + Orthophosphate (R05627, EC 3.6.1.27). Catalysed by undecaprenyl-diphosphatase: KZ699_03640, KZ699_14190.
- N-Acetyl-alpha-D-glucosaminyl-diphospho-ditrans,octacis-undecaprenol + UDP-N-acetyl-D-mannosamine => N-Acetyl-beta-D-mannosaminyl-(1->4)-N-acetyl-alpha-D-glucosaminyl-diphospho-ditrans,octacis-undecaprenol. UDP-N-acetyl-D-mannosamine + N-Acetyl-alpha-D-glucosaminyl-diphospho-ditrans,octacis-undecaprenol <=> N-Acetyl-beta-D-mannosaminyl-(1->4)-N-acetyl-alpha-D-glucosaminyl-diphospho-ditrans,octacis-undecaprenol + UDP (R06129, EC 2.4.1.187). Catalysed by N-acetylglucosaminyldiphosphoundecaprenol N-acetyl-beta-D-mannosaminyltransferase: KZ699_10280.
